EMBL GEMs Acidihalobacter prosperus V6: Other Amino Acid Metabolism
Organism: Acidihalobacter prosperus V6
3 reactions and 2 genes.
The model file names no subsystems; reactions are grouped by the subsystem or pathway that their identifiers have in BiGG, VMH, KEGG or MetaCyc, so a group may be only a fragment of its pathway.

1. Amidase, EC 3.5.1.4
   H2O + Acetamide → Acetate + Ammonium  (cytosol)
   Genes: WP_070072120.1

2. Choline dehydrogenase, EC 1.1.1.1
   Choline + NAD+ → Betaine aldehyde + H+ + NADH  (cytosol)

3. G glutamyltransferase, EC 2.3.2.2
   L-Alanine + Reduced glutathione → Cys-Gly + 5 L Glutamyl L alanine  (cytosol)
   Genes: WP_083250530.1

Genes: WP_070072120.1, WP_083250530.1